Organism: Alkalibacterium subtropicum. Proteins placed by automatic annotation (unreviewed entries).

Sub-pathway: 5,6,7,8-tetrahydrofolate from 7,8-dihydrofolate
Step 1 of 1: dihydrofolate reductase (EC 1.5.1.3). Genes: SAMN04488102_11513 (A0A1I1KTZ7)
  (6S)-5,6,7,8-tetrahydrofolate + NADP(+) = 7,8-dihydrofolate + NADPH + H(+) [RHEA:15009]

Pathway: tetrahydrofolate biosynthesis (cofactor biosynthesis) in Alkalibacterium subtropicum.
